Acetoin degradation in Gemmobacter megaterium

Class: Ketone degradation. Proteins placed by automatic annotation (unreviewed entries).

Other members. Genes: SAMN05421774_101303 (A0A1N7KAE4)
